FAD biosynthesis in Kosakonia cowanii JCM 10956 = DSM 18146

Class: Cofactor biosynthesis. Proteins placed by automatic annotation (unreviewed entries).

Sub-pathway: FAD from FMN
Step 1 of 1: FAD synthase (EC 2.7.7.2); riboflavin kinase (EC 2.7.1.26). Genes: BWI95_02120 (A0A807LCD4)
  FMN + ATP + H(+) = FAD + diphosphate [RHEA:17237]
  riboflavin + ATP = FMN + ADP + H(+) [RHEA:14357]
